MapMan bin: Photosynthesis > photophosphorylation > chlororespiration > NADH dehydrogenase-like (NDH) complex > subcomplex A > component NdhI
Species: Lonicera japonica
Database: MapMan bin assignment (PLAZA 5.0)
Identifier: 1.1.8.1.2.2
Parent bin: Photosynthesis > photophosphorylation > chlororespiration > NADH dehydrogenase-like (NDH) complex > subcomplex A

Genes assigned to this bin (2):
- Lju5009P0T51
- Lj2P1238T111
